Amino acids and related molecules in Marinobacter adhaerens HP15
Subsystem of EMBL GEMs Marinobacter adhaerens HP15, a genome-scale metabolic model of Marinobacter adhaerens HP15. It holds 7 reactions and 3 genes.
The model file names no subsystems; reactions are grouped by the subsystem or pathway that their identifiers have in BiGG, VMH, KEGG or MetaCyc, so a group may be only a fragment of its pathway.

1. Dihydroxy acid dehydratase  2 3 dihydroxy 3 methylpentanoate (DHAD3)
   (R)-2,3-Dihydroxy-3-methylpentanoate -> H2O + R 2 Oxo 3 methylpentanoate  (cytosol)

2. Isoleucine dehydrogenase (ILEDHr), EC 1.4.1.20, 1.4.1.9
   H2O + L-Isoleucine + Nicotinamide adenine dinucleotide <-> H+ + Nicotinamide adenine dinucleotide - reduced + Ammonium + R 2 Oxo 3 methylpentanoate  (cytosol)
   Genes: KQ249_RS17225 [WP_041645444_1]

3. Histidinol phosphate transaminase (HSTPTr), EC 2.6.1.9
   L-Glutamate + 3-(Imidazol-4-yl)-2-oxopropyl phosphate -> 2-Oxoglutarate + H+ + L-Histidinol phosphate  (cytosol)
   Genes: hisC [WP_014576791_1]

4. L methionine R oxide reductase  trdrd (METSR_R1)
   Reduced thioredoxin + L methionine R oxide -> H2O + L-Methionine + Oxidized thioredoxin  (cytosol)
   Genes: msrB [WP_014579068_1]

5. L methionine R oxide  H2O2 (METSR_R2)
   Hydrogen peroxide + L-Methionine -> H2O + L methionine R oxide  (cytosol)
   Genes: msrB [WP_014579068_1]

6. L methionine S oxide reductase  H2O2 (METSR_S2)
   Hydrogen peroxide + L-Methionine -> H2O + L Methionine S oxide  (cytosol)
   Genes: msrB [WP_014579068_1]

7. L methionine S oxide reductase  trdrd (METSR_S1), EC 1.8.4.13, 1.8.4.14
   Reduced thioredoxin + L Methionine S oxide -> H2O + L-Methionine + Oxidized thioredoxin  (cytosol)
   Genes: msrB [WP_014579068_1]